MapMan bin: Protein modification > lipidation > glycophosphatidylinositol (GPI) anchor addition > GPI pre-assembly > GPI N-acetylglucosamine transferase complex > component PIG-C
Species: Glycine max
Database: MapMan bin assignment (MapMan store resource 533)
Identifier: 18.3.4.1.1.2
Parent bin: Protein modification > lipidation > glycophosphatidylinositol (GPI) anchor addition > GPI pre-assembly > GPI N-acetylglucosamine transferase complex

Genes assigned to this bin (1):
- LOC100796558 (phosphatidylinositol N-acetylglucosaminyltransferase subunit C)
